Type IVB secretion/DNA transfer system in Rodentibacter heylii G1

Genome GCF_010587025.1 (Gammaproteobacteria); 1 of 7 orthologous groups present.

- DotG, Type IVB secretion/DNA transfer system protein DotG/IcmE, contains pentapeptide repeats (COG1357): FEE42_RS00745 (WP_164027459.1, 145 aa)
Not found in this genome: DotC (COG6034), DotD (COG6035), DotE (COG6036), DotF (COG6037), DotH (COG6038), DotN (COG6039)
